# Coenzyme metabolism > molybdenum cofactor biosynthesis > molybdopterin biosynthesis

Organism: Marchantia polymorpha
Source: MapMan bin assignment (MapMan store resource 538)

Coenzyme metabolism > molybdenum cofactor biosynthesis > molybdopterin biosynthesis > sulphurylase (CNX5) (1):
mapoly0013s0163

Coenzyme metabolism > molybdenum cofactor biosynthesis > molybdopterin biosynthesis > molybdopterin synthase complex (2):
mapoly0053s0105 mapoly0016s0014

Identifier: 7.1.2
Parent bin: Coenzyme metabolism > molybdenum cofactor biosynthesis
Child terms with annotated genes: Coenzyme metabolism > molybdenum cofactor biosynthesis > molybdopterin biosynthesis > sulphurylase (CNX5) (1); Coenzyme metabolism > molybdenum cofactor biosynthesis > molybdopterin biosynthesis > molybdopterin synthase complex (2)
